Clusters of the STRING functional association network
Organism: Gallus gallus

Activation of AMPA receptors, and Cornichon: CNIH3, GRIA2, GRIA1, GRIA3, GRIA4, GRIP1, ENSGALP00000070440
NMDA glutamate receptor activity: GRIN2A, GRIN2B, GRIN3A, GRIN1, GRIN2C
Dopamine Neurotransmitter Release Cycle, and Receptor clustering: MPP1, LIN7A, CAMK2G, LIN7C, MPP2, CASK, ENSGALP00000051302, ENSGALP00000052914, TJAP1, APBA1, ENSGALP00000069422, DLG2, CAMK2D
Dopamine Neurotransmitter Release Cycle, and Domain of unknown function (DUF4440): MPP1, LIN7A, CAMK2G, LIN7C, MPP2, CASK, APBA1, CAMK2D
Polyubiquitination (PEST) N-terminal domain of MAGUK, and Receptor clustering: ENSGALP00000051302, ENSGALP00000052914, TJAP1, ENSGALP00000069422, DLG2
Mixed, incl. Actin interacting protein 3, and Synaptic receptor adaptor activity: DLGAP1, SHANK2, DLG3, ENSGALP00000070136, SRCIN1
Mixed, incl. Potassium ion leak channel activity, and Intestinal absorption: UBE2Z, SLC2A5, KCTD18, KCNK2, KCNK16, KCNK17, KCNK10, KCNK1, KCNK5, KCNK13, KCNK9, KCNB2, KCNK3, ENSGALP00000057712, KCNC2, RALGAPA2, KCNK15, FBXO46, SALL3
Potassium ion leak channel activity: KCTD18, KCNK2, KCNK17, KCNK10, KCNK1, KCNK5, KCNK9, KCNK3, KCNC2, KCNK15
Tandem pore domain potassium channels: KCNK2, KCNK10, KCNK1, KCNK9, KCNK3
Mixed, incl. Kv2 voltage-gated K+ channel, and TWIK-related alkaline pH activated K+ channel (TALK): UBE2Z, KCNK16, KCNB2, ENSGALP00000057712, RALGAPA2, FBXO46
Mixed, incl. Squalene/phytoene synthase, and ATP-dependent FeS chaperone activity: NUBPL, NDUFAF7, NDUFAF5, NDUFAF6, FOXRED1
Mixed, incl. Regulation of protein localization to basolateral plasma membrane, and The proteins in this family are uncharacterized but often named FAM188B.: PAMR1, CAPN13, FHOD3, CACNG2, ENSGALP00000059527, MINDY3
Mixed, incl. Nicotinic acetylcholine receptor, and Regulation of neuromuscular junction development: CHAT, CHRNA3, CHRNA5, CHRNA7, NTL, CHRNA4, CHRNG, RAPSN, NCEH1, CHRM3, GALNT3, CAPN9, RASD2, CHRNA10, CHRNA9, CHRNA8, CHRNB3, DOK7, CHRNA2, ACRC, FRMPD1, CHRNA6, CHRNB4, SLC25A51, SLC25A20, MUSK, SLC18A3, CHRNA1, SERTM1, LRP4, CHRND, COLQ, CRAT, AGRN, LOC100859449, CHRNB1, ENSGALP00000066949, BCHE, CHRNB2, ENSGALP00000071660, ENSGALP00000072690, ACHE
Mixed, incl. Nicotinic acetylcholine receptor, and Regulation of neuromuscular junction development: CHAT, CHRNA3, CHRNA5, CHRNA7, NTL, CHRNA4, CHRNG, RAPSN, NCEH1, CHRM3, GALNT3, CAPN9, RASD2, CHRNA10, CHRNA8, CHRNB3, DOK7, CHRNA2, CHRNA6, CHRNB4, SLC25A20, MUSK, SLC18A3, CHRNA1, SERTM1, LRP4, CHRND, COLQ, CRAT, AGRN, LOC100859449, CHRNB1, BCHE, CHRNB2, ENSGALP00000072690, ACHE
Nicotinic acetylcholine receptor, and Phosphate ion binding: CHRNA3, CHRNA5, CHRNA7, CHRNA4, CHRNG, NCEH1, GALNT3, CAPN9, RASD2, CHRNA10, CHRNA8, CHRNB3, CHRNA2, CHRNA6, CHRNB4, CHRNA1, SERTM1, CHRNB1, CHRNB2
Nicotinic acetylcholine receptor: CHRNA3, CHRNA5, CHRNA7, CHRNA4, CHRNG, CHRNA8, CHRNB3, CHRNA2, CHRNB4, CHRNA1, CHRNB1, CHRNB2
Behavioral response to nicotine, and Presynaptic nicotinic acetylcholine receptors: CHRNA3, CHRNA5, CHRNA4, CHRNB4, CHRNB2
Mixed, incl. Regulation of neuromuscular junction development, and Acetate ester metabolic process: CHAT, NTL, RAPSN, CHRM3, DOK7, SLC25A20, MUSK, SLC18A3, LRP4, CHRND, COLQ, CRAT, AGRN, BCHE, ENSGALP00000072690, ACHE
Mixed, incl. Regulation of neuromuscular junction development, and MalT-like TPR region: NTL, RAPSN, DOK7, MUSK, LRP4, CHRND, COLQ, AGRN, ENSGALP00000072690, ACHE
Regulation of neuromuscular junction development, and MalT-like TPR region: RAPSN, MUSK, LRP4, CHRND, AGRN
Mixed, incl. Acetate ester metabolic process, and Acyl carnitine transport: CHAT, CHRM3, SLC25A20, SLC18A3, CRAT, BCHE
Mixed, incl. SprT homologues., and FERM central domain: CHRNA9, ACRC, FRMPD1, SLC25A51, ENSGALP00000066949, ENSGALP00000071660
Mixed, incl. Ca2+ activated K+ channels, and HCN channels: HCN2, CELF4-2, TMEM132C, LRRC52, LRRC38, KCNMB4, CFAP73, KCNMB2, LRRC58, ESRRG, RNF141, ENSGALP00000055342, HCN3, KCNU1, LRRC26, KCNMA1, CELF4, KCNMB1, INPP5J, CELF6-2
Mixed, incl. Ca2+ activated K+ channels, and Positive regulation of voltage-gated potassium channel activity: TMEM132C, LRRC38, KCNMB4, CFAP73, KCNMB2, RNF141, KCNU1, LRRC26, KCNMA1, KCNMB1, INPP5J
Cytochrome complex assembly, and Proton-transporting ATP synthase complex assembly: COX10, TTC19, ATPAF2, COX15, ATP23, ATPAF1, COX11, UQCC1, SURF1, PTCD2, OR8D4, BCS1L, PET117, SCO2
Calcium-activated potassium channel, beta subunit, and Large conductance calcium-activated potassium channel activity: KCNMB4, KCNMB2, KCNU1, LRRC26, KCNMA1, KCNMB1
Mixed, incl. mRNA splice site selection, and Leucine rich repeat: CELF4-2, LRRC52, LRRC58, ESRRG, ENSGALP00000055342, CELF4, CELF6-2
Heme a metabolic process, and Surfeit locus 1/4: COX10, COX15, COX11, SURF1, SCO2
Mixed, incl. TRP channels, and Magnesium ion transport: ASIC2, SLC41A1, OPN4, TRPC1, TRPM8, NPHS2, NIPAL3, TRPV2, HVCN1, TRPV1, TRPM2, PKD2L1, PKD2L2, TRPM5, CNNM1, TRPC5, MCOLN3, ASIC5, SARAF, TRPC3, SLC41A2, STIM2, TRPV6, HCN1, TRPM6, STOML3, TRPC7, TAS2R7, CD200L, STOM, CD2AP, KIAA1958, TRPM7, CNNM2, STIM1, CALHM1, OPN4-1, MCOLN1, MRS2, MCOLN2, OTOP1, TRPM3, TRPA1, ORAI3, LLPH, LOC101747588, PIEZO2, NIPA1, TAS1R1, RFX8, TRPC6, ORAI1, ASIC1, SLC41A3
Mixed, incl. TRP channels, and Store-operated calcium entry: ASIC2, OPN4, TRPC1, TRPM8, NPHS2, TRPV2, TRPV1, TRPM2, PKD2L1, PKD2L2, TRPM5, TRPC5, MCOLN3, ASIC5, SARAF, TRPC3, STIM2, TRPV6, HCN1, STOML3, TRPC7, TAS2R7, STOM, CD2AP, KIAA1958, TRPM7, STIM1, CALHM1, OPN4-1, MCOLN1, MCOLN2, OTOP1, TRPM3, TRPA1, ORAI3, LLPH, LOC101747588, PIEZO2, TAS1R1, RFX8, TRPC6, ORAI1, ASIC1
Mixed, incl. TRP channels, and Store-operated calcium entry: OPN4, TRPC1, TRPM8, NPHS2, TRPV2, TRPV1, TRPM2, PKD2L1, PKD2L2, TRPM5, TRPC5, MCOLN3, ASIC5, SARAF, TRPC3, STIM2, TRPV6, HCN1, TRPC7, TAS2R7, CD2AP, KIAA1958, TRPM7, STIM1, CALHM1, OPN4-1, MCOLN1, MCOLN2, OTOP1, TRPM3, TRPA1, ORAI3, LOC101747588, TAS1R1, TRPC6, ORAI1
TRP channels, and Store-operated calcium entry: TRPC1, TRPM8, TRPV2, TRPV1, TRPM2, PKD2L1, PKD2L2, TRPM5, TRPC5, MCOLN3, ASIC5, SARAF, TRPC3, STIM2, TRPV6, HCN1, TAS2R7, KIAA1958, TRPM7, STIM1, CALHM1, MCOLN1, MCOLN2, OTOP1, TRPM3, TRPA1, ORAI3, LOC101747588, TAS1R1, ORAI1
TRP channels, and Store-operated calcium entry: TRPC1, TRPM8, TRPV2, TRPV1, TRPM2, PKD2L2, TRPC5, MCOLN3, ASIC5, SARAF, TRPC3, STIM2, TRPV6, TAS2R7, TRPM7, STIM1, MCOLN1, MCOLN2, TRPA1, ORAI3, LOC101747588, ORAI1
TRP channels, and Store-operated calcium entry: TRPC1, TRPM8, TRPV2, TRPV1, TRPM2, TRPC5, SARAF, TRPC3, STIM2, TRPV6, TRPM7, STIM1, TRPA1, ORAI3, LOC101747588, ORAI1
TRP channels: TRPM8, TRPV1, TRPC5, TRPC3, TRPV6, TRPA1, LOC101747588
Store-operated calcium entry: TRPC1, STIM2, STIM1, ORAI3, ORAI1
NAADP-sensitive calcium-release channel activity, and Taste: PKD2L2, MCOLN3, ASIC5, TAS2R7, MCOLN1, MCOLN2
Mixed, incl. Detection of chemical stimulus involved in sensory perception of taste, and Sensory perception of sweet taste: PKD2L1, TRPM5, HCN1, CALHM1, OTOP1, TAS1R1
Optokinetic behavior, and Transient receptor ion channel II: OPN4, NPHS2, TRPC7, CD2AP, OPN4-1, TRPC6
Mixed, incl. Band 7/stomatin-like, conserved site, and Amiloride-sensitive sodium channel: ASIC2, STOML3, STOM, LLPH, PIEZO2, RFX8, ASIC1
